EMBL GEMs Enterococcus devriesei DSM 22802: Lipopolysaccharide Biosynthesis / Recycling
Organism: Enterococcus devriesei DSM 22802
4 reactions.
The model file names no subsystems; reactions are grouped by the subsystem or pathway that their identifiers have in BiGG, VMH, KEGG or MetaCyc, so a group may be only a fragment of its pathway.

- Undecaprenyl phosphate + UDPgalactose → UMP + Undecaprenyl-diphosphate-galactose in the cytosol. Galactosyltransferase LPS O antigen biosynthesis, no gene assigned.
- DTDP-L-rhamnose + Undecaprenyl-diphosphate-galactose → DTDP + H+ + Undecaprenyl-diphosphate-galactose-rhamnose in the cytosol. Rhamnosyl transferase LPS O antigen biosynthesis, no gene assigned.
- GDP-D-mannose + Undecaprenyl-diphosphate-galactose-rhamnose → GDP + H+ + Undecaprenyl-diphosphate-galactose-rhamnose-mannose in the cytosol. Mannosyl transferase LPS O antigen biosynthesis, no gene assigned.
- Undecaprenyl-diphosphate-galactose-rhamnose-mannose + CDP-abequose → CDP + H+ + Undecaprenyl diphosphate galactose-rhamnose-mannose-abequose in the cytosol. Abequosyl transferase LPS O antigen biosynthesis, no gene assigned.